# RNA biosynthesis > transcriptional regulation > transcription factor (LIM)

Organism: Oryza alta
Source: MapMan bin assignment (PLAZA 5.0)

Genes assigned to this bin (12):
GWHGAZTO086577, GWHGAZTO009271, GWHGAZTO037749, GWHGAZTO001683, GWHGAZTO067087, GWHGAZTO030628, GWHGAZTO071398, GWHGAZTO015225, GWHGAZTO023256, GWHGAZTO061590, GWHGAZTO019732, GWHGAZTO080283

Identifier: 15.5.39
Parent bin: RNA biosynthesis > transcriptional regulation
